Nitrate reduction (assimilation) in Arthrobacter pigmenti

Class: Nitrogen metabolism. Proteins placed by automatic annotation (unreviewed entries).

Member: assimilatory sulfite reductase (ferredoxin) (EC 1.8.7.1). Genes: BJ994_000868 (A0A846RME8)
  hydrogen sulfide + 6 oxidized [2Fe-2S]-[ferredoxin] + 3 H2O = sulfite + 6 reduced [2Fe-2S]-[ferredoxin] + 7 H(+) [RHEA:23132]
